Organism: Helianthus annuus
Source: MapMan bin assignment (PLAZA 5.0)

Genes assigned to this bin (1):
- HanXRQChr06g0176921

MapMan bin: Amino acid metabolism > biosynthesis > aspartate family > aspartate-derived amino acids > methionine > transsulfuration pathway > cystathionine beta-lyase
Identifier: 4.1.2.2.6.1.2
Parent bin: Amino acid metabolism > biosynthesis > aspartate family > aspartate-derived amino acids > methionine > transsulfuration pathway
